Organism: Paracidovorax valerianellae. Proteins placed by automatic annotation (unreviewed entries).

Sub-pathway: 7,8-dihydrofolate from 2-amino-4-hydroxy-6-hydroxymethyl-7,8-dihydropteridine diphosphate and 4-aminobenzoate
Step 1 of 2: dihydropteroate synthase (EC 2.5.1.15). Genes: SAMN05192589_101273 (A0A1G6IXW5)
  (7,8-dihydropterin-6-yl)methyl diphosphate + 4-aminobenzoate = 7,8-dihydropteroate + diphosphate [RHEA:19949]
Step 2 of 2: tetrahydrofolate synthase (EC 6.3.2.17); dihydrofolate synthase (EC 6.3.2.12). Genes: SAMN05192589_11087 (A0A1G6YJX9)
  (6S)-5,6,7,8-tetrahydrofolyl-(gamma-L-Glu)(n) + L-glutamate + ATP = (6S)-5,6,7,8-tetrahydrofolyl-(gamma-L-Glu)(n+1) + ADP + phosphate + H(+) [RHEA:10580]
  7,8-dihydropteroate + L-glutamate + ATP = 7,8-dihydrofolate + ADP + phosphate + H(+) [RHEA:23584]
  (6R)-5,10-methylenetetrahydrofolyl-(gamma-L-Glu)(n) + L-glutamate + ATP = (6R)-5,10-methylenetetrahydrofolyl-(gamma-L-Glu)(n+1) + ADP + phosphate + H(+) [RHEA:51912]
  10-formyltetrahydrofolyl-(gamma-L-Glu)(n) + L-glutamate + ATP = 10-formyltetrahydrofolyl-(gamma-L-Glu)(n+1) + ADP + phosphate + H(+) [RHEA:51904]

Sub-pathway: 5,6,7,8-tetrahydrofolate from 7,8-dihydrofolate
Step 1 of 1: dihydrofolate reductase (EC 1.5.1.3). Genes: SAMN05192589_102236 (A0A1G6LR13)
  (6S)-5,6,7,8-tetrahydrofolate + NADP(+) = 7,8-dihydrofolate + NADPH + H(+) [RHEA:15009]

Not placed at a step:
Other members. Genes: SAMN05192589_102324 (A0A1G6M617)

Pathway: tetrahydrofolate biosynthesis (cofactor biosynthesis) in Paracidovorax valerianellae.
